Aminoacyl-tRNA biosynthesis - Schaalia meyeri
KEGG pathway amy00970
Organism: Schaalia meyeri (Prokaryotes > Bacteria > Actinomycetota > Schaalia)
The steps and any description are KEGG's general ones. This genome's genes are matched to them by orthology.
Class: Genetic Information Processing > Translation

Reactions:
* L-Tyrosine => L-Tyrosyl-tRNA(Tyr). ATP + L-Tyrosine + tRNA(Tyr) <=> AMP + Diphosphate + L-Tyrosyl-tRNA(Tyr) (R02918, EC 6.1.1.1). Catalysed by tyrosyl-tRNA synthetase: ADJ76_03540.
* L-Alanine => L-Alanyl-tRNA. ATP + L-Alanine + tRNA(Ala) <=> AMP + Diphosphate + L-Alanyl-tRNA (R03038, EC 6.1.1.7). Catalysed by alanyl-tRNA synthetase: ADJ76_02835.
* L-Arginine => L-Arginyl-tRNA(Arg). ATP + L-Arginine + tRNA(Arg) <=> AMP + Diphosphate + L-Arginyl-tRNA(Arg) (R03646, EC 6.1.1.19). Catalysed by arginyl-tRNA synthetase: ADJ76_04965.
* L-Asparaginyl-tRNA(Asn) => L-Aspartyl-tRNA(Asn). L-Asparaginyl-tRNA(Asn) + L-Glutamate + Orthophosphate + ADP <=> L-Aspartyl-tRNA(Asn) + L-Glutamine + ATP + H2O (R04212, EC 6.3.5.6). Catalysed by aspartyl-tRNA(Asn)/glutamyl-tRNA(Gln) amidotransferase subunit A: ADJ76_01790; aspartyl-tRNA(Asn)/glutamyl-tRNA(Gln) amidotransferase subunit B: ADJ76_01795; aspartyl-tRNA(Asn)/glutamyl-tRNA(Gln) amidotransferase subunit C: ADJ76_01785.
* L-Cysteine => L-Cysteinyl-tRNA(Cys). ATP + L-Cysteine + tRNA(Cys) <=> AMP + Diphosphate + L-Cysteinyl-tRNA(Cys) (R03650, EC 6.1.1.16). Catalysed by cysteinyl-tRNA synthetase: ADJ76_06685.
* Glutaminyl-tRNA => L-Glutamyl-tRNA(Gln). Glutaminyl-tRNA + L-Glutamate + Orthophosphate + ADP <=> L-Glutamyl-tRNA(Gln) + L-Glutamine + ATP + H2O (R03905, EC 6.3.5.7). Catalysed by aspartyl-tRNA(Asn)/glutamyl-tRNA(Gln) amidotransferase subunit A: ADJ76_01790; aspartyl-tRNA(Asn)/glutamyl-tRNA(Gln) amidotransferase subunit B: ADJ76_01795; aspartyl-tRNA(Asn)/glutamyl-tRNA(Gln) amidotransferase subunit C: ADJ76_01785.
* Glycine => Glycyl-tRNA(Gly). ATP + Glycine + tRNA(Gly) <=> AMP + Diphosphate + Glycyl-tRNA(Gly) (R03654, EC 6.1.1.14). Catalysed by glycyl-tRNA synthetase: ADJ76_04710.
* L-Histidine => L-Histidyl-tRNA(His). ATP + L-Histidine + tRNA(His) <=> AMP + Diphosphate + L-Histidyl-tRNA(His) (R03655, EC 6.1.1.21). Catalysed by histidyl-tRNA synthetase: ADJ76_02780.
* L-Isoleucine => L-Isoleucyl-tRNA(Ile). ATP + L-Isoleucine + tRNA(Ile) <=> AMP + Diphosphate + L-Isoleucyl-tRNA(Ile) (R03656, EC 6.1.1.5). Catalysed by isoleucyl-tRNA synthetase: ileS (ADJ76_02395).
* L-Leucine => L-Leucyl-tRNA. ATP + L-Leucine + tRNA(Leu) <=> AMP + Diphosphate + L-Leucyl-tRNA (R03657, EC 6.1.1.4). Catalysed by leucyl-tRNA synthetase: ADJ76_04035.
* L-Methionine => L-Methionyl-tRNA. ATP + L-Methionine + tRNA(Met) <=> AMP + Diphosphate + L-Methionyl-tRNA (R03659, EC 6.1.1.10). Catalysed by methionyl-tRNA synthetase: ADJ76_05825.
* L-Methionyl-tRNA + 10-Formyltetrahydrofolate <=> Tetrahydrofolate + N-Formylmethionyl-tRNA (R03940, EC 2.1.2.9). Catalysed by methionyl-tRNA formyltransferase: ADJ76_03195.
* L-Phenylalanine => L-Phenylalanyl-tRNA(Phe). ATP + L-Phenylalanine + tRNA(Phe) <=> AMP + Diphosphate + L-Phenylalanyl-tRNA(Phe) (R03660, EC 6.1.1.20). Catalysed by phenylalanyl-tRNA synthetase alpha chain: ADJ76_03575; phenylalanyl-tRNA synthetase beta chain: ADJ76_03570.
* L-Proline => L-Prolyl-tRNA(Pro). ATP + L-Proline + tRNA(Pro) <=> AMP + Diphosphate + L-Prolyl-tRNA(Pro) (R03661, EC 6.1.1.15). Catalysed by prolyl-tRNA synthetase: ADJ76_03660.
* L-Serine => L-Seryl-tRNA(Ser). ATP + L-Serine + tRNA(Ser) <=> AMP + Diphosphate + L-Seryl-tRNA(Ser) (R03662, EC 6.1.1.11). Catalysed by seryl-tRNA synthetase: ADJ76_08140.
* L-Threonine => L-Threonyl-tRNA(Thr). ATP + L-Threonine + tRNA(Thr) <=> AMP + Diphosphate + L-Threonyl-tRNA(Thr) (R03663, EC 6.1.1.3). Catalysed by threonyl-tRNA synthetase: thrS (ADJ76_02615).
* L-Tryptophan => L-Tryptophanyl-tRNA(Trp). ATP + L-Tryptophan + tRNA(Trp) <=> AMP + Diphosphate + L-Tryptophanyl-tRNA(Trp) (R03664, EC 6.1.1.2). Catalysed by tryptophanyl-tRNA synthetase: ADJ76_04105.
* L-Valine => L-Valyl-tRNA(Val). ATP + L-Valine + tRNA(Val) <=> AMP + Diphosphate + L-Valyl-tRNA(Val) (R03665, EC 6.1.1.9). Catalysed by valyl-tRNA synthetase: valS (ADJ76_04405).
* L-Aspartate => L-Aspartyl-tRNA(Asp). tRNA(Asp) + L-Aspartate + ATP <=> L-Aspartyl-tRNA(Asp) + Diphosphate + AMP (R05577, EC 6.1.1.12). Catalysed by aspartyl-tRNA synthetase: ADJ76_02805.
* L-Glutamate => L-Glutamyl-tRNA(Glu). tRNA(Glu) + L-Glutamate + ATP <=> L-Glutamyl-tRNA(Glu) + Diphosphate + AMP (R05578, EC 6.1.1.17). Catalysed by glutamyl-tRNA synthetase: ADJ76_04575, ADJ76_06970.
* L-Serine => L-Seryl-tRNA(Sec). ATP + L-Serine + tRNA(Sec) <=> AMP + Diphosphate + L-Seryl-tRNA(Sec) (R08218, EC 6.1.1.11). Catalysed by seryl-tRNA synthetase: ADJ76_08140.

Other genes on the map:
* ADJ76_00280: tRNA-Ala [K14218]
* ADJ76_02330: tRNA-Ala [K14218]
* ADJ76_07655: tRNA-Ala [K14218]
* ADJ76_00235: tRNA-Arg [K14219]
* ADJ76_04000: tRNA-Arg [K14219]
* ADJ76_04975: tRNA-Arg [K14219]
* ADJ76_06975: tRNA-Arg [K14219]
* ADJ76_05965: tRNA-Asn [K14220]
* ADJ76_08605: tRNA-Asp [K14221]
* ADJ76_02585: tRNA-Cys [K14222]
* ADJ76_04570: tRNA-Gln [K14223]
* ADJ76_05535: tRNA-Gln [K14223]
* ADJ76_04565: tRNA-Glu [K14224]
* ADJ76_08610: tRNA-Glu [K14224]
* ADJ76_02570: tRNA-Gly [K14225]
* ADJ76_02580: tRNA-Gly [K14225]
* ADJ76_04485: tRNA-Gly [K14225]
* ADJ76_08490: tRNA-Gly [K14225]
* ADJ76_04520: tRNA-His [K14226]
* ADJ76_07660: tRNA-Ile [K14227]
* ADJ76_01070: tRNA-Leu [K14228]
* ADJ76_02885: tRNA-Leu [K14228]
* ADJ76_03330: tRNA-Leu [K14228]
* ADJ76_04075: tRNA-Leu [K14228]
* ADJ76_07440: tRNA-Leu [K14228]
* ADJ76_04050: tRNA-Lys [K14229]
* ADJ76_04055: tRNA-Lys [K14229]
* ADJ76_08635: tRNA-Lys [K14229]
* ADJ76_00295: tRNA-Met [K14230]
* ADJ76_01640: tRNA-Met [K14230]
* ADJ76_06110: tRNA-Met [K14230]
* ADJ76_08600: tRNA-Phe [K14231]
* ADJ76_03075: tRNA-Pro [K14232]
* ADJ76_04480: tRNA-Pro [K14232]
* ADJ76_08255: tRNA-Pro [K14232]
* ADJ76_06870: tRNA-Ser [K14233]
* ADJ76_06985: tRNA-Ser [K14233]
* ADJ76_08420: tRNA-Ser [K14233]
* ADJ76_08425: tRNA-Ser [K14233]
* ADJ76_00095: tRNA-Thr [K14234]
* ADJ76_06115: tRNA-Thr [K14234]
* ADJ76_06795: tRNA-Thr [K14234]
* ADJ76_06030: tRNA-Trp [K14235]
* ADJ76_06120: tRNA-Tyr [K14236]
* ADJ76_02575: tRNA-Val [K14237]
* ADJ76_02590: tRNA-Val [K14237]
* ADJ76_03625: tRNA-Val [K14237]
